Chloroalkane and chloroalkene degradation - Hylemonella gracilis
KEGG pathway hgr00625
Organism: Hylemonella gracilis (Prokaryotes > Bacteria > Betaproteobacteria > Hylemonella)
Derived from the reference map by orthology, which does not show that the pathway is active here.
Class: Metabolism > Xenobiotics biodegradation and metabolism

## Reactions
  Chloroacetaldehyde => Chloroacetic acid. Chloroacetaldehyde + NAD+ + H2O <=> Chloroacetic acid + NADH + H+ (R05286, EC 1.2.1.3). Catalysed by aldehyde dehydrogenase (NAD+): DW355_08960.
  trans-3-Chloroallyl aldehyde => trans-3-Chloroacrylic acid. trans-3-Chloroallyl aldehyde + H2O <=> trans-3-Chloroacrylic acid + 2 H+ (R05237, EC 1.2.1.3). Catalysed by aldehyde dehydrogenase (NAD+): DW355_08960.
  cis-3-Chloroallyl aldehyde => cis-3-Chloroacrylic acid. cis-3-Chloroallyl aldehyde + H2O <=> cis-3-Chloroacrylic acid + 2 H+ (R05238, EC 1.2.1.3). Catalysed by aldehyde dehydrogenase (NAD+): DW355_08960.
